Organism: Faecalibacter macacae. Proteins placed by automatic annotation (unreviewed entries).

Sub-pathway: thiamine diphosphate from thiamine phosphate
Step 1 of 1: thiamine-phosphate kinase (EC 2.7.4.16). Genes: thiL (EAH69_06725, A0A3L9MIL2)
  thiamine phosphate + ATP = thiamine diphosphate + ADP [RHEA:15913]

Pathway: thiamine diphosphate biosynthesis (cofactor biosynthesis) in Faecalibacter macacae.
